# Predicted complex ACVR2A-RNF149
Organism: Homo sapiens
Complex Portal accession: CPX-20389

Components:
1. ACVR2A (Activin receptor type-2A, UniProt P27037)
2. RNF149 (E3 ubiquitin-protein ligase RNF149, UniProt Q8NC42)

hu.MAP: huMAP3_09034.1
Evidence: machine learning method evidence used in automatic assertion (ECO:0008004)